Lipopolysaccharide biosynthesis in Oxalicibacterium flavum

Class: Bacterial outer membrane biogenesis. Proteins placed by automatic annotation (unreviewed entries).

Member: 3-deoxy-8-phosphooctulonate synthase (EC 2.5.1.55). Genes: kdsA (GCM10007205_24370, A0A8J2UPY1)
  D-arabinose 5-phosphate + phosphoenolpyruvate + H2O = 3-deoxy-alpha-D-manno-2-octulosonate-8-phosphate + phosphate [RHEA:14053]
